Organism: Calocera cornea HHB12733. Proteins placed by automatic annotation (unreviewed entries).

Other members. Genes: CALCODRAFT_424811 (A0A165FKY8), CALCODRAFT_423669 (A0A165GQ47), CALCODRAFT_516553 (A0A165H2V1)

Pathway: oxidative phosphorylation (energy metabolism) in Calocera cornea HHB12733.
